A KEGG organism pathway
Organism: Sulfuriferula sp. AH1 (Prokaryotes > Bacteria > Betaproteobacteria > Sulfuriferula)
The steps and any description are KEGG's general ones. This genome's genes are matched to them by orthology.

Reactions:
- Chloroacetic acid => Glycolate. Chloroacetic acid + H2O <=> Glycolate + Hydrochloric acid (R05287, EC 3.8.1.2). Catalysed by 2-haloacid dehalogenase: CAP31_03185, CAP31_07715.
- trans-3-Chloro-2-propene-1-ol => trans-3-Chloroallyl aldehyde. trans-3-Chloro-2-propene-1-ol + NAD+ <=> trans-3-Chloroallyl aldehyde + NADH + H+ (R05233, EC 1.1.1.1). Catalysed by S-(hydroxymethyl)glutathione dehydrogenase / alcohol dehydrogenase: CAP31_01570.
- cis-3-Chloro-2-propene-1-ol => cis-3-Chloroallyl aldehyde. cis-3-Chloro-2-propene-1-ol + NAD+ <=> cis-3-Chloroallyl aldehyde + NADH + H+ (R05234, EC 1.1.1.1). Catalysed by S-(hydroxymethyl)glutathione dehydrogenase / alcohol dehydrogenase: CAP31_01570.
- Acetylene => Ethylene. Acetylene + Reduced ferredoxin + 2 H+ + ATP + H2O <=> Ethylene + Oxidized ferredoxin + ADP + Orthophosphate (R05496, EC 1.18.6.1). Catalysed by nitrogenase molybdenum-iron protein alpha chain: CAP31_00745; nitrogenase iron protein NifH: CAP31_00740; nitrogenase molybdenum-iron protein beta chain: CAP31_00750.

Name of this pathway: Chloroalkane and chloroalkene degradation - Sulfuriferula sp. AH1
KEGG pathway sulf00625
Class: Metabolism > Xenobiotics biodegradation and metabolism
